Organism: Oropetium thomaeum
Source: MapMan bin assignment (PLAZA 5.0)

Genes assigned to this bin (3):
- Ot_Chr3_g17893
- Ot_Chr2_g05762
- Ot_Chr7_g24420

MapMan bin: Vesicle trafficking > ER export trafficking > Coat protein II (COPII) coatomer machinery > coat protein complex > scaffolding component Sec13
Identifier: 22.1.1.1.1
Parent bin: Vesicle trafficking > ER export trafficking > Coat protein II (COPII) coatomer machinery > coat protein complex
